Lipoate biosynthesis in Pelagibacterium halotolerans B2

Genome GCF_000230555.1 (Alphaproteobacteria); 2 of 3 orthologous groups present.

- LipA, Lipoate synthase (COG0320; EC 2.8.1.8): KKY_RS06705 (WP_014130560.1, 319 aa)
- LipB, Lipoate-protein ligase B (COG0321; EC 2.3.1.181): KKY_RS07910 (WP_014130798.1, 244 aa)
Not found in this genome: LplA (COG0095)
